MapMan bin: Chromatin organisation > nucleosome remodeling > other chromatin remodeling activities > Rad5/16-like group > chromatin remodeling factor (Rad5)
Species: Saccharum spontaneum
Database: MapMan bin assignment (PLAZA 5.0)
Identifier: 12.4.8.3.1
Parent bin: Chromatin organisation > nucleosome remodeling > other chromatin remodeling activities > Rad5/16-like group

Genes assigned to this bin (13):
- Sspon.02G0002350-1A
- Sspon.02G0002350-1P
- Sspon.02G0002350-2B
- Sspon.02G0002350-3P
- Sspon.04G0011190-1A
- Sspon.04G0011190-2B
- Sspon.04G0011190-3C
- Sspon.04G0011190-4D
- Sspon.05G0003380-2D
- Sspon.05G0013830-1A
- Sspon.05G0013830-2B
- Sspon.05G0013830-3C
- Sspon.05G0013830-4D
